Pentose and glucuronate interconversion in Vibrio ruber DSM 16370

Class: Carbohydrate metabolism. Proteins placed by automatic annotation (unreviewed entries).

Member: mannonate dehydratase (EC 4.2.1.8). Genes: uxuA (VR7878_03489, A0A1R4LSH9)
  D-mannonate = 2-dehydro-3-deoxy-D-gluconate + H2O [RHEA:20097]
Member: glucuronate isomerase (EC 5.3.1.12). Genes: uxaC (VR7878_03496, A0A1R4LSJ3)
  aldehydo-D-galacturonate = keto-D-tagaturonate [RHEA:27702]
  D-glucuronate = D-fructuronate [RHEA:13049]
